L-phenylalanine biosynthesis in Methylocella silvestris BL2

Class: Amino-acid biosynthesis. Proteins placed by automatic annotation (unreviewed entries).

Sub-pathway: phenylpyruvate from prephenate
Step 1 of 1: prephenate dehydratase (EC 4.2.1.51). Genes: Msil_3912 (B8EMW4)
  prephenate + H(+) = 3-phenylpyruvate + CO2 + H2O [RHEA:21648]
